A KEGG organism pathway
Organism: Marivirga harenae (Prokaryotes > Bacteria > Bacteroidota > Marivirga)
Genes are placed on KEGG's reference pathway by orthology. The organism may not use every step.

Reactions
* UDP-glucose <=> UDP-glucuronate. UDP-glucose + H2O + 2 NAD+ <=> UDP-glucuronate + 2 NADH + 2 H+ (R00286, EC 1.1.1.22). Catalysed by UDPglucose 6-dehydrogenase: Q3Y49_10940.
* D-Glucuronate <=> L-Gulonate. L-Gulonate + NADP+ <=> D-Glucuronate + NADPH + H+ (R01481, EC 1.1.1.2). Catalysed by alcohol dehydrogenase (NADP+): Q3Y49_00175.
* D-Ribulose 5-phosphate <=> D-Xylulose 5-phosphate (R01529, EC 5.1.3.1). Catalysed by ribulose-phosphate 3-epimerase: rpe (Q3Y49_15225).

Compounds on the reference map, across all species
Pyruvate; 2-Oxoglutarate; UDP-glucose; D-Glucose 1-phosphate; Glycerone phosphate; Glycerol; UDP-glucuronate; D-Xylose; D-Glucuronate; D-Ribulose 5-phosphate; 2-Dehydro-3-deoxy-D-gluconate; D-Arabinose; D-Xylulose 5-phosphate; L-Arabinose; Glycolaldehyde; D-Ribulose; D-Xylulose; L-Xylulose; D-Galacturonate; Xylitol; 2,5-Dioxopentanoate; Pectate; Ribitol; D-Lyxose; D-Xylonate; L-Ribulose; D-Mannonate; L-Arabitol; D-Tagaturonate; 3-Dehydro-L-gulonate; Pectin; CDP-ribitol; L-Gulonate; D-Altronate; D-Fructuronate; D-Ribitol 5-phosphate; L-Ribulose 5-phosphate; L-Lyxose; D-Arabitol; D-Xylonolactone; Digalacturonate; L-Glyceraldehyde; D-Xylono-1,4-lactone; beta-D-Glucuronoside; L-Xylulose 5-phosphate; 2-Dehydro-3-deoxy-D-xylonate; 5-Dehydro-4-deoxy-D-glucuronate; (4S)-4,6-Dihydroxy-2,5-dioxohexanoate; (4R,5S)-4,5,6-Trihydroxy-2,3-dioxohexanoate; D-Glucuronate 1-phosphate; L-Xylonate; L-Lyxonate; 4-(4-Deoxy-alpha-D-gluc-4-enuronosyl)-D-galacturonate; L-Xylulose 1-phosphate; 3-Dehydro-L-gulonate 6-phosphate; L-Galactonate; 2-Dehydro-3-deoxy-L-galactonate; D-Ribulose 1-phosphate; 4-Deoxy-L-threo-hex-4-enopyranuronate

This pathway is Pentose and glucuronate interconversions - Marivirga harenae.
KEGG pathway mhaa00040
Class: Metabolism > Carbohydrate metabolism

Related pathways
* Glycolysis / Gluconeogenesis; Citrate cycle (TCA cycle); Pentose phosphate pathway; Galactose metabolism; Ascorbate and aldarate metabolism; Amino sugar and nucleotide sugar metabolism; Glycerolipid metabolism; Inositol phosphate metabolism; Riboflavin metabolism
